Organism: Mus musculus

Inferred computationally, by protein orthology, from the curated human pathway; names of forms and residue numbers follow that pathway's proteins.

Steps (the source gives no order):

Step 1: HAO2 tetramer oxidises 2OH-PALM
Reaction: 2OH-PALM + O2 => H2O2 + 2oxo-PALM
Compartment: peroxisomal matrix
Catalysed by: HAO2 tetramer, (S)-2-hydroxy-acid oxidase activity (EC 1.1.3.15)
Where:
  2OH-PALM = 2-hydroxyhexadecanoate
  2oxo-PALM = 2-oxohexadecanoate
  HAO2 tetramer = complex of 4 HAO2
PMID: 10777549

Step 2: NUDT19 hydrolyses acyl-CoA to 3',5'-ADP and acyl-PPANT
Reaction: acyl-CoA(4-) + H2O => acyl-PPANT + PAP + 2 H+
Compartment: peroxisomal matrix
Catalysed by: NUDT19(15-375), coenzyme A diphosphatase activity (EC 3.6.1.77)
Where:
  acyl-PPANT = S-acyl-4'-phosphopantetheine(2-)
  PAP = adenosine 3',5'-bismonophosphate(4-)
PMID: 16185196

Step 3: ACBD4,5 bind MCFA-CoA and LCFA-CoA
Reaction: MCFA-CoA, LCFA-CoA [peroxisomal matrix] + ACBD5 [peroxisomal membrane] => ACBD4,5:LCFA-CoA, MCFA-CoA [peroxisomal membrane]
Catalysed by: ACBD5 [peroxisomal membrane], fatty-acyl-CoA binding
Where:
  MCFA-CoA, LCFA-CoA = any of LCFA-CoA, MCFA-CoA
  LCFA-CoA = long-chain fatty acyl-CoA(4-)
  MCFA-CoA = medium-chain fatty acyl-CoA(4-)
  ACBD4,5:LCFA-CoA, MCFA-CoA = complex of MCFA-CoA, LCFA-CoA, ACBD5
PMID: 24905344, 24535825

Genes (sub-pathways included) (26): Abcd1, Acaa1b, Acbd5, Acot4, Acot8, Acox1, Acox2, Acox3, Acoxl, Aldh3a2, Amacr, Crat, Crot, Decr2, Eci2, Ehhadh, Hacl1, Hao2, Hsd17b4, Mlycd, Nudt19, Pecr, Phyh, Scp2, Slc25a17, Slc27a2

Pathway: Peroxisomal lipid metabolism
Reactome R-MMU-390918; GO: fatty acid catabolic process (GO:0009062)

Part of: Fatty acid metabolism
Sub-pathways:
- Beta-oxidation of very long chain fatty acids
- Beta-oxidation of pristanoyl-CoA
- Alpha-oxidation of phytanate

PMID: 16756494